Organism: Streptomyces marincola. Proteins placed by automatic annotation (unreviewed entries).

Sub-pathway: UDP-alpha-D-glucuronate from UDP-alpha-D-glucose
Step 1 of 1: UDP-glucose 6-dehydrogenase (EC 1.1.1.22). Genes: CAG99_17240 (A0A1W7D035)
  UDP-alpha-D-glucose + 2 NAD(+) + H2O = UDP-alpha-D-glucuronate + 2 NADH + 3 H(+) [RHEA:23596]

Pathway: UDP-alpha-D-glucuronate biosynthesis (nucleotide-sugar biosynthesis) in Streptomyces marincola.
